Transport, extracellular in Alloscardovia omnicolens F0580
Subsystem of AGORA2 Alloscardovia omnicolens F0580, a genome-scale metabolic model of Alloscardovia omnicolens F0580, version 2.01. It holds 90 reactions and 57 genes.

reaction | equation | compartment | EC | gene rule | PMID
Acetaldehyde Reversible Transport | Acetaldehyde [extracellular space] <-> Acetaldehyde [cytosol] | several | - | - | -
acetate transporter | Acetate [extracellular space] <-> Acetate [cytosol] | several | - | - | -
L-alanyl-L-aspartate transport via ABC system | L-alanyl-L-aspartate [extracellular space] + ATP [cytosol] + H2O [cytosol] -> ADP [cytosol] + L-alanyl-L-aspartate [cytosol] + H+ [cytosol] + phosphate [cytosol] | several | - | HMPREF9244_RS01055 or HMPREF9244_RS07345 or HMPREF9244_RS07340 or (HMPREF9244_RS04945 or HMPREF9244_RS03070) or HMPREF9244_RS07335 | -
L-alanyl-L-glutamine transport via ABC system | L-alanyl-L-glutamine [extracellular space] + ATP [cytosol] + H2O [cytosol] -> ADP [cytosol] + L-alanyl-L-glutamine [cytosol] + H+ [cytosol] + phosphate [cytosol] | several | - | HMPREF9244_RS01055 or HMPREF9244_RS07345 or HMPREF9244_RS07340 or (HMPREF9244_RS04945 or HMPREF9244_RS03070) or HMPREF9244_RS07335 | -
L-alanyl-L-glutamate transport via ABC system | L-alanyl-L-glutamate [extracellular space] + ATP [cytosol] + H2O [cytosol] -> ADP [cytosol] + L-alanyl-L-glutamate [cytosol] + H+ [cytosol] + phosphate [cytosol] | several | - | HMPREF9244_RS01055 or HMPREF9244_RS07345 or HMPREF9244_RS07340 or (HMPREF9244_RS04945 or HMPREF9244_RS03070) or HMPREF9244_RS07335 | -
L-alanylglycine transport via ABC system | L-alanylglycine [extracellular space] + ATP [cytosol] + H2O [cytosol] -> ADP [cytosol] + L-alanylglycine [cytosol] + H+ [cytosol] + phosphate [cytosol] | several | - | HMPREF9244_RS01055 or HMPREF9244_RS07345 or HMPREF9244_RS07340 or (HMPREF9244_RS03070 or HMPREF9244_RS04945) or HMPREF9244_RS07335 | -
L-alanyl-L-histidine transport via ABC system | L-alanyl-L-histidine [extracellular space] + ATP [cytosol] + H2O [cytosol] -> ADP [cytosol] + L-alanyl-L-histidine [cytosol] + H+ [cytosol] + phosphate [cytosol] | several | - | HMPREF9244_RS01055 or HMPREF9244_RS07345 or HMPREF9244_RS07340 or (HMPREF9244_RS04945 or HMPREF9244_RS03070) or HMPREF9244_RS07335 | -
L-alanyl-L-leucine transport via ABC system | L-alanyl-L-leucine [extracellular space] + ATP [cytosol] + H2O [cytosol] -> ADP [cytosol] + L-alanyl-L-leucine [cytosol] + H+ [cytosol] + phosphate [cytosol] | several | - | HMPREF9244_RS01055 or HMPREF9244_RS07345 or HMPREF9244_RS07340 or (HMPREF9244_RS04945 or HMPREF9244_RS03070) or HMPREF9244_RS07335 | -
L-alanyl-L-threonine transport via ABC system | L-alanyl-L-threonine [extracellular space] + ATP [cytosol] + H2O [cytosol] -> ADP [cytosol] + L-alanyl-L-threonine [cytosol] + H+ [cytosol] + phosphate [cytosol] | several | - | HMPREF9244_RS01055 or HMPREF9244_RS07345 or HMPREF9244_RS07340 or (HMPREF9244_RS03070 or HMPREF9244_RS04945) or HMPREF9244_RS07335 | -
L-Alanine Reversible Transport via Proton Symport | L-alanine [extracellular space] + H+ [extracellular space] <-> L-alanine [cytosol] + H+ [cytosol] | several | - | - | -
Allatoin transport in via proton symport | Allantoin [extracellular space] + H+ [extracellular space] <-> Allantoin [cytosol] + H+ [cytosol] | several | - | HMPREF9244_RS01670 | -
L-arabinose transport via ABC system | L-arabinose [extracellular space] + ATP [cytosol] + H2O [cytosol] -> ADP [cytosol] + L-arabinose [cytosol] + H+ [cytosol] + phosphate [cytosol] | several | 3.6.3.17 | ((HMPREF9244_RS01380 or HMPREF9244_RS04890 or HMPREF9244_RS00705 or HMPREF9244_RS01655) and (HMPREF9244_RS04885 or HMPREF9244_RS01375 or HMPREF9244_RS00710 or HMPREF9244_RS04235) and (HMPREF9244_RS00715 or HMPREF9244_RS04875)) or (HMPREF9244_RS02165 or HMPREF9244_RS02175 or HMPREF9244_RS00805) or HMPREF9244_RS00800 or HMPREF9244_RS00795 | -
L-asparagine reversible transport via proton symport | L-asparagine [extracellular space] + H+ [extracellular space] <-> L-asparagine [cytosol] + H+ [cytosol] | several | - | - | -
Biotin transport via ABC system | ATP [cytosol] + Biotin [extracellular space] + H2O [cytosol] -> ADP [cytosol] + Biotin [cytosol] + H+ [cytosol] + phosphate [cytosol] | several | - | HMPREF9244_RS06550 | -
Calcium transport via proton antiport, irreversible | calcium(2+) [extracellular space] + H+ [cytosol] -> calcium(2+) [cytosol] + H+ [extracellular space] | several | - | - | -
cadmium transport out via ABC system | ATP [cytosol] + Cadmium [cytosol] + H2O [cytosol] -> ADP [cytosol] + Cadmium [extracellular space] + H+ [cytosol] + phosphate [cytosol] | several | 3.6.3.3, 3.6.3.46 | HMPREF9244_RS00400 or HMPREF9244_RS07470 | -
L-cysteinylglycine transport via ABC system | ATP [cytosol] + L-cysteinylglycine [extracellular space] + H2O [cytosol] -> ADP [cytosol] + L-cysteinylglycine [cytosol] + H+ [cytosol] + phosphate [cytosol] | several | - | HMPREF9244_RS01055 or HMPREF9244_RS07345 or HMPREF9244_RS07340 or (HMPREF9244_RS03070 or HMPREF9244_RS04945) or HMPREF9244_RS07335 | -
CO2 Transporter via Diffusion | CO2 [extracellular space] <-> CO2 [cytosol] | several | - | - | -
cobalt transport in/out via permease (no H+) | Co2+ [cytosol] <-> Co2+ [extracellular space] | several | - | HMPREF9244_RS04110 | -
cytosine transport in via proton symport | cytosine [extracellular space] + H+ [extracellular space] -> cytosine [cytosol] + H+ [cytosol] | several | - | HMPREF9244_RS01670 | -
Cytidine Transport in via Proton Symport, Reversible | Cytidine [extracellular space] + H+ [extracellular space] <-> Cytidine [cytosol] + H+ [cytosol] | several | - | - | -
M-diaminopimelic acid ABC transport | meso-2,6-Diaminoheptanedioate [extracellular space] + ATP [cytosol] + H2O [cytosol] -> meso-2,6-Diaminoheptanedioate [cytosol] + ADP [cytosol] + H+ [cytosol] + phosphate [cytosol] | several | - | - | -
Dextrin uptake via ABC transporter | ATP [cytosol] + Dextrin [extracellular space] + H2O [cytosol] -> ADP [cytosol] + Dextrin [cytosol] + H+ [cytosol] + phosphate [cytosol] | several | - | - | -
ethanol reversible transport via proton symport | Ethanol [extracellular space] + H+ [extracellular space] <-> Ethanol [cytosol] + H+ [cytosol] | several | - | - | -
iron (II) transport via ABC system | ATP [cytosol] + Fe2+ [extracellular space] + H2O [cytosol] -> ADP [cytosol] + Fe2+ [cytosol] + H+ [cytosol] + phosphate [cytosol] | several | - | - | -
iron (III) transport via ABC system | ATP [cytosol] + Fe3+ [extracellular space] + H2O [cytosol] -> ADP [cytosol] + Fe3+ [cytosol] + H+ [cytosol] + phosphate [cytosol] | several | 3.6.3.30 | - | -
Folate Transport via Proton Symport | Folate [extracellular space] + H+ [extracellular space] <-> Folate [cytosol] + H+ [cytosol] | several | - | - | -
formate transport via diffusion | Formate [extracellular space] <-> Formate [cytosol] | several | - | - | -
D-glucose transport via ABC system | ATP [cytosol] + D-glucose [extracellular space] + H2O [cytosol] -> ADP [cytosol] + D-glucose [cytosol] + H+ [cytosol] + phosphate [cytosol] | several | 3.6.3.17 | (HMPREF9244_RS04890 or HMPREF9244_RS01380 or HMPREF9244_RS01655 or HMPREF9244_RS00705) and (HMPREF9244_RS00710 or HMPREF9244_RS04235 or HMPREF9244_RS04885 or HMPREF9244_RS01375) and (HMPREF9244_RS00715 or HMPREF9244_RS04875) | -
L-glutamine transport via ABC system | ATP [cytosol] + L-glutamine [extracellular space] + H2O [cytosol] -> ADP [cytosol] + L-glutamine [cytosol] + H+ [cytosol] + phosphate [cytosol] | several | 3.6.3.21 | unknown gene and HMPREF9244_RS02290 and unknown gene | -
Glycyl-L-asparagine transport via ABC system | ATP [cytosol] + Glycyl-L-asparagine [extracellular space] + H2O [cytosol] -> ADP [cytosol] + Glycyl-L-asparagine [cytosol] + H+ [cytosol] + phosphate [cytosol] | several | - | HMPREF9244_RS01055 or HMPREF9244_RS07345 or HMPREF9244_RS07340 or (HMPREF9244_RS03070 or HMPREF9244_RS04945) or HMPREF9244_RS07335 | -
Glycyl-L-aspartate transport via ABC system | ATP [cytosol] + Glycyl-L-aspartate [extracellular space] + H2O [cytosol] -> ADP [cytosol] + Glycyl-L-aspartate [cytosol] + H+ [cytosol] + phosphate [cytosol] | several | - | HMPREF9244_RS01055 or HMPREF9244_RS07345 or HMPREF9244_RS07340 or (HMPREF9244_RS04945 or HMPREF9244_RS03070) or HMPREF9244_RS07335 | -
Gly-Cys ABC transporter | ATP [cytosol] + Gly-Cys [extracellular space] + H2O [cytosol] -> ADP [cytosol] + Gly-Cys [cytosol] + H+ [cytosol] + phosphate [cytosol] | several | - | HMPREF9244_RS01055 or HMPREF9244_RS07345 or HMPREF9244_RS07340 or (HMPREF9244_RS03070 or HMPREF9244_RS04945) or HMPREF9244_RS07335 | -
Glycerol Transport via Channel | Glycerol [cytosol] <-> Glycerol [extracellular space] | several | - | HMPREF9244_RS02180 | -
Glycyl-L-glutamine transport via ABC system | ATP [cytosol] + Glycyl-L-glutamine [extracellular space] + H2O [cytosol] -> ADP [cytosol] + Glycyl-L-glutamine [cytosol] + H+ [cytosol] + phosphate [cytosol] | several | - | HMPREF9244_RS01055 or HMPREF9244_RS07345 or HMPREF9244_RS07340 or (HMPREF9244_RS03070 or HMPREF9244_RS04945) or HMPREF9244_RS07335 | -
Glycyl-L-glutamate transport via ABC system | ATP [cytosol] + Glycyl-L-glutamate [extracellular space] + H2O [cytosol] -> ADP [cytosol] + Glycyl-L-glutamate [cytosol] + H+ [cytosol] + phosphate [cytosol] | several | - | HMPREF9244_RS01055 or HMPREF9244_RS07345 or HMPREF9244_RS07340 or (HMPREF9244_RS03070 or HMPREF9244_RS04945) or HMPREF9244_RS07335 | -
Transport of Glycylleucine by the Apical Pept1 Amino Acid Transporters | Glycylleucine [extracellular space] + H+ [extracellular space] -> Glycylleucine [cytosol] + H+ [cytosol] | several | - | HMPREF9244_RS01055 or HMPREF9244_RS07345 or HMPREF9244_RS07340 or (HMPREF9244_RS04945 or HMPREF9244_RS03070) or HMPREF9244_RS07335 | -
Glycyl-L-methionine transport via ABC system | ATP [cytosol] + Glycyl-L-methionine [extracellular space] + H2O [cytosol] -> ADP [cytosol] + Glycyl-L-methionine [cytosol] + H+ [cytosol] + phosphate [cytosol] | several | - | HMPREF9244_RS01055 or HMPREF9244_RS07345 or HMPREF9244_RS07340 or (HMPREF9244_RS03070 or HMPREF9244_RS04945) or HMPREF9244_RS07335 | -
Glycyl-L-phenylalanine transport via ABC system | ATP [cytosol] + Glycylphenylalanine [extracellular space] + H2O [cytosol] -> ADP [cytosol] + Glycylphenylalanine [cytosol] + H+ [cytosol] + phosphate [cytosol] | several | - | HMPREF9244_RS01055 or HMPREF9244_RS07345 or HMPREF9244_RS07340 or (HMPREF9244_RS04945 or HMPREF9244_RS03070) or HMPREF9244_RS07335 | -
Glycyl-L-proline transport via ABC system | ATP [cytosol] + Glycylproline [extracellular space] + H2O [cytosol] -> ADP [cytosol] + Glycylproline [cytosol] + H+ [cytosol] + phosphate [cytosol] | several | - | HMPREF9244_RS01055 or HMPREF9244_RS07345 or HMPREF9244_RS07340 or (HMPREF9244_RS03070 or HMPREF9244_RS04945) or HMPREF9244_RS07335 | -
Glycyl-L-tyrosine transport via ABC system | ATP [cytosol] + Glycyl-L-tyrosine [extracellular space] + H2O [cytosol] -> ADP [cytosol] + Glycyl-L-tyrosine [cytosol] + H+ [cytosol] + phosphate [cytosol] | several | - | HMPREF9244_RS01055 or HMPREF9244_RS07345 or HMPREF9244_RS07340 or (HMPREF9244_RS03070 or HMPREF9244_RS04945) or HMPREF9244_RS07335 | -
H2O Transport via Diffusion | H2O [extracellular space] <-> H2O [cytosol] | several | - | - | -
Heme transport via ABC system | ATP [cytosol] + H2O [cytosol] + Protoheme [extracellular space] -> ADP [cytosol] + H+ [cytosol] + Protoheme [cytosol] + phosphate [cytosol] | several | 3.6.3.41 | - | -
Mercury (Hg+2) ABC transporter | ATP [cytosol] + H2O [cytosol] + Hg2+ [cytosol] -> ADP [cytosol] + H+ [cytosol] + Hg2+ [extracellular space] + phosphate [cytosol] | several | - | HMPREF9244_RS07470 or HMPREF9244_RS00400 | -
Hypoxanthine Transport | Hypoxanthine [extracellular space] <-> Hypoxanthine [cytosol] | several | - | HMPREF9244_RS02325 | -
L-isoleucine reversible transport via proton symport | H+ [extracellular space] + L-isoleucine [extracellular space] <-> H+ [cytosol] + L-isoleucine [cytosol] | several | - | HMPREF9244_RS06125 | -
L-leucine reversible transport via proton symport | H+ [extracellular space] + L-leucine [extracellular space] <-> H+ [cytosol] + L-leucine [cytosol] | several | - | HMPREF9244_RS06125 | -
maltohexaose transport via ABC system | ATP [cytosol] + H2O [cytosol] + Maltohexaose [extracellular space] -> ADP [cytosol] + H+ [cytosol] + Maltohexaose [cytosol] + phosphate [cytosol] | several | - | HMPREF9244_RS01810 or (HMPREF9244_RS04240 or HMPREF9244_RS01815) or HMPREF9244_RS01025 or (HMPREF9244_RS01805 or HMPREF9244_RS04230) | -
Maltotriose transport via ABC system | ATP [cytosol] + H2O [cytosol] + maltotriose [extracellular space] -> ADP [cytosol] + H+ [cytosol] + maltotriose [cytosol] + phosphate [cytosol] | several | 3.6.3 | (HMPREF9244_RS01815 or HMPREF9244_RS04240) and HMPREF9244_RS01025 and (HMPREF9244_RS01805 or HMPREF9244_RS04230) and HMPREF9244_RS01810 | -
maltose transport via ABC system | ATP [cytosol] + H2O [cytosol] + Maltose [extracellular space] -> ADP [cytosol] + H+ [cytosol] + Maltose [cytosol] + phosphate [cytosol] | several | 3.6.3.19 | HMPREF9244_RS01025 or ((HMPREF9244_RS00705 or HMPREF9244_RS01655 or HMPREF9244_RS01380 or HMPREF9244_RS04890) and (HMPREF9244_RS04885 or HMPREF9244_RS01375 or HMPREF9244_RS00710 or HMPREF9244_RS04235) and (HMPREF9244_RS04875 or HMPREF9244_RS00715)) or ((HMPREF9244_RS01805 or HMPREF9244_RS04230) and (HMPREF9244_RS01815 or HMPREF9244_RS04240) and HMPREF9244_RS01810) | -
mannotriose transport via ABC transporter | ATP [cytosol] + H2O [cytosol] + mannotriose (beta-1,4) [extracellular space] -> ADP [cytosol] + H+ [cytosol] + mannotriose (beta-1,4) [cytosol] + phosphate [cytosol] | several | - | - | -
L-methionyl-L-alanine transport via ABC system | ATP [cytosol] + H2O [cytosol] + L-methionyl-L-alanine [extracellular space] -> ADP [cytosol] + H+ [cytosol] + L-methionyl-L-alanine [cytosol] + phosphate [cytosol] | several | - | HMPREF9244_RS01055 or HMPREF9244_RS07345 or HMPREF9244_RS07340 or (HMPREF9244_RS04945 or HMPREF9244_RS03070) or HMPREF9244_RS07335 | -
Menaquinone secretion (menaquinone 7) | Menaquinone 7 [extracellular space] -> Menaquinone 7 [cytosol] | several | - | - | -
manganese transport via ABC system | ATP [cytosol] + H2O [cytosol] + Mn2+ [extracellular space] -> ADP [cytosol] + H+ [cytosol] + Mn2+ [cytosol] + phosphate [cytosol] | several | 3.6.3.35 | HMPREF9244_RS01930 and unknown genes | -
manganese transport in via proton symport | H+ [extracellular space] + Mn2+ [extracellular space] -> H+ [cytosol] + Mn2+ [cytosol] | several | - | HMPREF9244_RS05160 or HMPREF9244_RS00455 | -
Nicotinic acid transport by proton symport reversible | H+ [cytosol] + Nicotinate [cytosol] <-> H+ [extracellular space] + Nicotinate [extracellular space] | several | - | - | -
Sodium Proton Antiporter (H:Na Is 1:1) | H+ [extracellular space] + Sodium [cytosol] <-> H+ [cytosol] + Sodium [extracellular space] | several | - | HMPREF9244_RS04165 or HMPREF9244_RS05490 or (HMPREF9244_RS05490 and unknown gene) | -
Transport of Ammonium ion | Ammonium [extracellular space] <-> Ammonium [cytosol] | several | 3.2.1.18 | - | -
O2 transport in via diffusion | O2 [extracellular space] -> O2 [cytosol] | several | - | - | -
Octadecanoate transport via proton symport | H+ [extracellular space] + octadecanoate (n-C18:0) [extracellular space] -> H+ [cytosol] + octadecanoate (n-C18:0) [cytosol] | several | - | - | -
Lead (Pb+2) ABC transporter | ATP [cytosol] + H2O [cytosol] + Lead [cytosol] -> ADP [cytosol] + H+ [cytosol] + Lead [extracellular space] + phosphate [cytosol] | several | - | HMPREF9244_RS07470 or HMPREF9244_RS00400 | -
L-phenylalanine reversible transport via proton symport | H+ [extracellular space] + L-phenylalanine [extracellular space] <-> H+ [cytosol] + L-phenylalanine [cytosol] | several | - | unknown gene and HMPREF9244_RS01475 | -
phosphate transport via ABC system | ATP [cytosol] + H2O [cytosol] + phosphate [extracellular space] -> ADP [cytosol] + H+ [cytosol] + 2 phosphate [cytosol] | several | 3.6.3.27 | HMPREF9244_RS02315 and HMPREF9244_RS02310 and HMPREF9244_RS02320 and HMPREF9244_RS02305 | -
Pantothenate transport via ECF transporter | ATP [cytosol] + H2O [cytosol] + (R)-Pantothenate [extracellular space] -> ADP [cytosol] + H+ [cytosol] + phosphate [cytosol] + (R)-Pantothenate [cytosol] | several | - | - | -
raffinose transport via ABC system (import) | ATP [cytosol] + H2O [cytosol] + Raffinose [extracellular space] -> ADP [cytosol] + H+ [cytosol] + phosphate [cytosol] + Raffinose [cytosol] | several | - | - | -
riboflavin transport in via proton symport reversible | H+ [extracellular space] + Riboflavin [extracellular space] <-> H+ [cytosol] + Riboflavin [cytosol] | several | - | HMPREF9244_RS03825 | -
salicin transport via PEP:Pyr PTS | Phosphoenolpyruvate [cytosol] + Salicin [extracellular space] -> Pyruvate [cytosol] + Salicin 6-phosphate [cytosol] | several | - | - | -
Siroheme transport via ABC system | ATP [cytosol] + H2O [cytosol] + Siroheme [extracellular space] -> ADP [cytosol] + H+ [cytosol] + phosphate [cytosol] + Siroheme [cytosol] | several | - | - | -
sulfate transport in via proton symport | H+ [extracellular space] + sulfate [extracellular space] <-> H+ [cytosol] + sulfate [cytosol] | several | - | - | -
spermidine transport via ABC system | ATP [cytosol] + H2O [cytosol] + Spermidine [extracellular space] -> ADP [cytosol] + H+ [cytosol] + phosphate [cytosol] + Spermidine [cytosol] | several | 3.6.3.31 | - | -
stachyose transport via ABC system (import) | ATP [cytosol] + H2O [cytosol] + Stachyose [extracellular space] -> ADP [cytosol] + H+ [cytosol] + phosphate [cytosol] + Stachyose [cytosol] | several | - | - | -
Succinate transport via diffusion | Succinate [cytosol] <-> Succinate [extracellular space] | several | - | - | -
sucrose transport in via proton symport | H+ [extracellular space] + Sucrose [extracellular space] -> H+ [cytosol] + Sucrose [cytosol] | several | - | - | -
thiamine transport via ABC system | ATP [cytosol] + H2O [cytosol] + Thiamin [extracellular space] -> ADP [cytosol] + H+ [cytosol] + phosphate [cytosol] + Thiamin [cytosol] | several | - | unknown genes and HMPREF9244_RS03930 | -
Thiamine Transport in via Proton Antiport | H+ [cytosol] + Thiamin [extracellular space] <-> H+ [extracellular space] + Thiamin [cytosol] | several | - | HMPREF9244_RS01670 | -
L-tryptophan reversible transport via proton symport | H+ [extracellular space] + L-tryptophan [extracellular space] <-> H+ [cytosol] + L-tryptophan [cytosol] | several | - | HMPREF9244_RS01475 | -
L-tyrosine reversible transport via proton symport | H+ [extracellular space] + L-tyrosine [extracellular space] <-> H+ [cytosol] + L-tyrosine [cytosol] | several | - | HMPREF9244_RS01475 | -
uracil transport in via proton symport | H+ [extracellular space] + uracil [extracellular space] -> H+ [cytosol] + uracil [cytosol] | several | - | HMPREF9244_RS01670 | -
L-valine reversible transport via proton symport | H+ [extracellular space] + L-valine [extracellular space] <-> H+ [cytosol] + L-valine [cytosol] | several | - | HMPREF9244_RS06125 | -
xanthine transport in via proton symport | H+ [extracellular space] + Xanthine [extracellular space] <-> H+ [cytosol] + Xanthine [cytosol] | several | - | HMPREF9244_RS05215 | -
D-xylose transport via ABC system | ATP [cytosol] + H2O [cytosol] + aldehydo-D-xylose [extracellular space] -> ADP [cytosol] + H+ [cytosol] + phosphate [cytosol] + aldehydo-D-xylose [cytosol] | several | - | - | -
D-Xylose Reversible Transport | aldehydo-D-xylose [extracellular space] <-> aldehydo-D-xylose [cytosol] | several | - | HMPREF9244_RS02630 | -
zinc transport via ABC system | ATP [cytosol] + H2O [cytosol] + Zinc [extracellular space] -> ADP [cytosol] + H+ [cytosol] + phosphate [cytosol] + Zinc [cytosol] | several | 3.6.3.5 | (HMPREF9244_RS01925 or HMPREF9244_RS06215) and HMPREF9244_RS06220 and (HMPREF9244_RS06210 or HMPREF9244_RS01920) | -
Major Facilitator(MFS) TCDB:2.A.1.14.6 | Chloride [extracellular space] <-> Chloride [cytosol] | several | - | HMPREF9244_RS05890 or HMPREF9244_RS00360 | -
Copper transport via ABC system | ATP [cytosol] + Cu2+ [extracellular space] + H2O [cytosol] -> ADP [cytosol] + Cu2+ [cytosol] + H+ [cytosol] + phosphate [cytosol] | several | 3.6.3.4 | HMPREF9244_RS00400 or HMPREF9244_RS07470 | -
Copper export via ATPase | ATP [cytosol] + Cu2+ [cytosol] + H2O [cytosol] -> ADP [cytosol] + Cu2+ [extracellular space] + H+ [cytosol] + phosphate [cytosol] | several | 3.6.3, 3.6.3.4 | HMPREF9244_RS07470 or HMPREF9244_RS00400 | -
potassium transport via uniport reversible (facilitated diffusion) | potassium [extracellular space] <-> potassium [cytosol] | several | - | - | -
potassium proton antiporter irreversible | H+ [extracellular space] + potassium [cytosol] -> H+ [cytosol] + potassium [extracellular space] | several | - | - | -
magnesium transport via ABC system | ATP [cytosol] + H2O [cytosol] + magnesium [extracellular space] -> ADP [cytosol] + H+ [cytosol] + magnesium [cytosol] + phosphate [cytosol] | several | 3.6.3.2 | - | -
magnesium transport in/out via permease (no H+) | magnesium [cytosol] <-> magnesium [extracellular space] | several | - | HMPREF9244_RS04110 | -